L-methionine biosynthesis via de novo pathway in Actinoplanes friuliensis DSM 7358

Class: Amino-acid biosynthesis. Proteins placed by automatic annotation (unreviewed entries).

Sub-pathway: L-homoserine from L-aspartate
Step 1 of 3: aspartate kinase (EC 2.7.2.4). Genes: AFR_41745 (U5WBP4)
  L-aspartate + ATP = 4-phospho-L-aspartate + ADP [RHEA:23776]
Step 2 of 3: aspartate-semialdehyde dehydrogenase (EC 1.2.1.11). Genes: asd (AFR_09010, U5VWT1), asd (AFR_41740, U5WCA9)
  L-aspartate 4-semialdehyde + phosphate + NADP(+) = 4-phospho-L-aspartate + NADPH + H(+) [RHEA:24284]
Step 3 of 3: homoserine dehydrogenase (EC 1.1.1.3). Genes: AFR_37485 (U5WCU6)
  L-homoserine + NAD(+) = L-aspartate 4-semialdehyde + NADH + H(+) [RHEA:15757]
  L-homoserine + NADP(+) = L-aspartate 4-semialdehyde + NADPH + H(+) [RHEA:15761]

Sub-pathway: L-methionine from L-homocysteine (MetH route)
Step 1 of 1: methionine synthase (EC 2.1.1.13). Genes: metH (AFR_26565, U5W6I0)
  (6S)-5-methyl-5,6,7,8-tetrahydrofolate + L-homocysteine = (6S)-5,6,7,8-tetrahydrofolate + L-methionine [RHEA:11172]
